Organism: Ceratophyllum demersum
Source: MapMan bin assignment (PLAZA 5.0)

Genes assigned to this bin (1):
- CDE02G0789

MapMan bin: Polyamine metabolism > putrescine biosynthesis > cytosolic pathway > ornithine decarboxylase
Identifier: 8.1.2.1
Parent bin: Polyamine metabolism > putrescine biosynthesis > cytosolic pathway
